Organism: Beijerinckia indica sub indica ATCC 9039, genome GCF_000019845.1 (Alphaproteobacteria); 4 of 9 orthologous groups of one pathway present.

- UbiA, 4-hydroxybenzoate polyprenyltransferase (COG0382; EC 2.5.1.39): BIND_RS05220 (WP_012384029.1, 485 aa), BIND_RS11360 (WP_148210777.1, 320 aa)
  an all-trans-polyprenyl diphosphate + 4-hydroxybenzoate = a 4-hydroxy-3-(all-trans-polyprenyl)benzoate + diphosphate
- UbiH, 2-polyprenyl-6-methoxyphenol hydroxylase (COG0654; EC 1.14.13.240): BIND_RS02770 (WP_012383554.1, 373 aa), BIND_RS04700 (WP_012383929.1, 412 aa), BIND_RS07135 (WP_012384402.1, 432 aa)
  a 2-(all-trans-polyprenyl)phenol + NADPH + O2 + H(+) = a 3-(all-trans-polyprenyl)benzene-1,2-diol + NADP(+) + H2O
- AarF, Probable protein kinase of UbiI (COG0661): BIND_RS05460 (WP_012384076.1, 453 aa), BIND_RS14665 (WP_012385827.1, 523 aa)
- UbiG, 2-polyprenyl-6-hydroxyphenol methylase (COG2227; EC 2.1.1.222): BIND_RS02280 (WP_012383459.1, 307 aa), BIND_RS10165 (WP_012384989.1, 253 aa), BIND_RS12260 (WP_041778778.1, 245 aa)
  a 3-(all-trans-polyprenyl)benzene-1,2-diol + S-adenosyl-L-methionine = a 2-methoxy-6-(all-trans-polyprenyl)phenol + S-adenosyl-L-homocysteine + H(+)
Not found in this genome: UbiC (COG3161), UbiD (COG0043), UbiX (COG0163), COQ7 (COG2941), COQ4 (COG5031)

Pathway or system: Ubiquinone biosynthesis.
